One subsystem of EMBL GEMs Methylohalobius crimeensis 10Ki, a genome-scale metabolic model of Methylohalobius crimeensis 10Ki: 144 reactions and 121 genes.
The model file names no subsystems; reactions are grouped by the subsystem or pathway that their identifiers have in BiGG, VMH, KEGG or MetaCyc, so a group may be only a fragment of its pathway.

reaction | equation | compartment | EC | gene rule | PMID
4-amino-4-deoxychorismate synthase | Chorismate + L-Glutamine → 4-amino-4-deoxychorismate + L-Glutamate | cytosol | 2.6.1.85 | WP_022948386.1 and WP_022948598.1 | -
4-aminobenzoate synthase | 4-amino-4-deoxychorismate → 4-Aminobenzoate + H+ + Pyruvate | cytosol | 4.1.3.38 | WP_022948765.1 or WP_022948766.1 or WP_022949254.1 | -
Dihydropteroate synthase | 4-Aminobenzoate + 6-hydroxymethyl-dihydropterin pyrophosphate → Dihydropteroate + Diphosphate | cytosol | 2.5.1.15 | WP_022948443.1 | -
Dihydrofolate synthase | ATP + Dihydropteroate + L-Glutamate → ADP + 7,8-Dihydrofolate + H+ + Phosphate | cytosol | 6.3.2.17 | WP_022948443.1 or WP_022949609.1 | -
Dihydrofolate reductase | 7,8-Dihydrofolate + H+ + NADPH ⇌ NADP+ + 5,6,7,8-Tetrahydrofolate | cytosol | 1.5.1.3 | WP_022947161.1 | -
1-deoxy-D-xylulose 5-phosphate synthase | Glyceraldehyde 3-phosphate + H+ + Pyruvate → CO2 + 1-deoxy-D-xylulose 5-phosphate | cytosol | 2.2.1.7 | WP_022947836.1 | -
1-deoxy-D-xylulose reductoisomerase | 1-deoxy-D-xylulose 5-phosphate + H+ + NADPH → 2-C-methyl-D-erythritol 4-phosphate + NADP+ | cytosol | 1.1.1.267 | WP_040574491.1 | -
2-C-methyl-D-erythritol 4-phosphate cytidylyltransferase | 2-C-methyl-D-erythritol 4-phosphate + CTP + H+ → 4-(cytidine 5'-diphospho)-2-C-methyl-D-erythritol + Diphosphate | cytosol | 2.7.7.60 | WP_022948780.1 | -
4-(cytidine 5'-diphospho)-2-C-methyl-D-erythritol kinase | 4-(cytidine 5'-diphospho)-2-C-methyl-D-erythritol + ATP → 2-phospho-4-(cytidine 5'-diphospho)-2-C-methyl-D-erythritol + ADP + H+ | cytosol | 2.7.1.148 | WP_022947580.1 | -
2-C-methyl-D-erythritol 2,4-cyclodiphosphate synthase | 2-phospho-4-(cytidine 5'-diphospho)-2-C-methyl-D-erythritol → 2-C-methyl-D-erythritol 2,4-cyclodiphosphate + CMP | cytosol | 4.6.1.12 | WP_022948779.1 | -
2C-methyl-D-erythritol 2,4 cyclodiphosphate dehydratase | 2-C-methyl-D-erythritol 2,4-cyclodiphosphate + NADH → 1-hydroxy-2-methyl-2-(E)-butenyl 4-diphosphate + H2O + NAD+ | cytosol | - | WP_022949606.1 | -
1-hydroxy-2-methyl-2-(E)-butenyl 4-diphosphate reductase (dmpp) | H+ + 1-hydroxy-2-methyl-2-(E)-butenyl 4-diphosphate + NADH → Dimethylallyl diphosphate + H2O + NAD+ | cytosol | 1.17.1.2 | WP_022947479.1 or WP_022947858.1 | -
Dimethylallyltranstransferase | Dimethylallyl diphosphate + Isopentenyl diphosphate → Geranyl diphosphate + Diphosphate | cytosol | 2.5.1.1 | WP_026596601.1 | -
Geranyltranstransferase | Geranyl diphosphate + Isopentenyl diphosphate → Farnesyl diphosphate + Diphosphate | cytosol | 2.5.1.10 | WP_026596601.1 | -
Heme O synthase | Farnesyl diphosphate + H2O + Protoheme → Heme O + Diphosphate | cytosol | 2.5.1.- | WP_022948075.1 | -
Octaprenyl pyrophosphate synthase | Farnesyl diphosphate + 5 Isopentenyl diphosphate → All-trans-Octaprenyl diphosphate + 5 Diphosphate | cytosol | 2.5.1.90 | WP_022949561.1 | -
1,4-dihydroxy-2-naphthoate octaprenyltransferase | 1,4-Dihydroxy-2-naphthoate + All-trans-Octaprenyl diphosphate → 2-Demethylmenaquinone 8 + CO2 + H+ + Diphosphate | cytosol | - | - | -
S-adenosylmethione:2-demethylmenaquinone methyltransferase | 2-Demethylmenaquinone 8 + S-Adenosyl-L-methionine → S-Adenosyl-L-homocysteine + H+ + Menaquinone 8 | cytosol | - | WP_022949338.1 | -
L-aspartate oxidase | L-Aspartate + Menaquinone 8 → H+ + Iminoaspartate + Menaquinol 8 | cytosol | - | WP_026596294.1 | -
Quinolinate synthase | Dihydroxyacetone phosphate + Iminoaspartate → 2 H2O + Phosphate + Quinolinate | cytosol | 2.5.1.72 | WP_022950084.1 or WP_026596371.1 | -
Nicotinate-nucleotide diphosphorylase (carboxylating) | 2 H+ + 5-Phospho-alpha-D-ribose 1-diphosphate + Quinolinate → CO2 + Nicotinate D-ribonucleotide + Diphosphate | cytosol | 2.4.2.19 | WP_022949061.1 | -
Hydroxybenzoate octaprenyltransferase | 4-Hydroxybenzoate + All-trans-Octaprenyl diphosphate → 3-Octaprenyl-4-hydroxybenzoate + Diphosphate | cytosol | 2.5.1.39 | WP_022948056.1 | -
Octaprenyl-hydroxybenzoate decarboxylase | 3-Octaprenyl-4-hydroxybenzoate + H+ → 2-Octaprenylphenol + CO2 | cytosol | 4.1.1.98 | WP_022949007.1 or WP_026596591.1 or (WP_022949007.1 and WP_026596591.1) | -
2-Octaprenylphenol hydroxylase | 2-Octaprenylphenol + 0.5 O2 → 2-Octaprenyl-6-hydroxyphenol | cytosol | - | WP_084684909.1 | -
Undecaprenyl diphosphate synthase | Farnesyl diphosphate + 8 Isopentenyl diphosphate → 8 Diphosphate + Undecaprenyl diphosphate | cytosol | 2.5.1, 2.5.1.31, 2.5.1. | WP_022947199.1 | -
1-hydroxy-2-methyl-2-(E)-butenyl 4-diphosphate reductase (ipdp) | H+ + 1-hydroxy-2-methyl-2-(E)-butenyl 4-diphosphate + NADH → H2O + Isopentenyl diphosphate + NAD+ | cytosol | 1.17.1.2 | WP_022947479.1 or WP_022947858.1 | -
Pyridoxine 5'-phosphate synthase | 1-deoxy-D-xylulose 5-phosphate + NAD+ + O-Phospho-4-hydroxy-L-threonine → CO2 + H+ + 2 H2O + NADH + Pyridoxine 5'-phosphate + Phosphate | cytosol | - | WP_022947512.1 and WP_022947994.1 | -
Pyridoxine 5'-phosphate oxidase | O2 + Pyridoxine 5'-phosphate → Hydrogen peroxide + Pyridoxal 5'-phosphate | cytosol | 1.4.3.5 | WP_051149752.1 | -
D-alanine transaminase | D-Alanine + Pyridoxal 5'-phosphate → Pyridoxamine 5'-phosphate + Pyruvate | cytosol | - | WP_022948531.1 | -
Hypothetical enyme | H2O + Pyridoxamine 5'-phosphate → Phosphate + Pyridoxamine | cytosol | 3.1.3.74 | WP_022949996.1 | -
Pyridoxamine kinase | ATP + Pyridoxamine → ADP + H+ + Pyridoxamine 5'-phosphate | cytosol | 2.7.1.35 | - | -
Pyridoxamine 5'-phosphate oxidase | H2O + O2 + Pyridoxamine 5'-phosphate → Hydrogen peroxide + Ammonium + Pyridoxal 5'-phosphate | cytosol | 1.4.3.5 | WP_051149752.1 | -
Alanine transaminase | L-Alanine + Pyridoxal 5'-phosphate → Pyridoxamine 5'-phosphate + Pyruvate | cytosol | - | WP_022948531.1 | -
Pyridoxal 5-phosphate phosphatase | H2O + Pyridoxal 5'-phosphate → Phosphate + Pyridoxal | cytosol | 3.1.3.74 | WP_022949996.1 | -
Pyridoxal kinase | ATP + Pyridoxal → ADP + H+ + Pyridoxal 5'-phosphate | cytosol | 2.7.1.35 | - | -
Pyridoxine 5-phosphate phosphatase | H2O + Pyridoxine 5'-phosphate → Phosphate + Pyridoxine | cytosol | 3.1.3.74 | WP_022949996.1 | -
Thiazole phosphate synthesis | ATP + L-Cysteine + 1-deoxy-D-xylulose 5-phosphate + L-Tyrosine → 4-Methyl-5-(2-phosphoethyl)-thiazole + L-Alanine + AMP + CO2 + H+ + H2O + Diphosphate + 4-Hydroxy-benzyl alcohol | cytosol | - | WP_040574833.1 or WP_051149759.1 | -
Thiamine-phosphate diphosphorylase | 2-Methyl-4-amino-5-hydroxymethylpyrimidine diphosphate + 4-Methyl-5-(2-phosphoethyl)-thiazole + H+ → Diphosphate + Thiamin monophosphate | cytosol | 2.5.1.3 | WP_022947673.1 | -
Thiamine-phosphate kinase | ATP + Thiamin monophosphate → ADP + Thiamine diphosphate | cytosol | 2.7.4.16 | WP_051149759.1 | -
Thiamin pyrophosphatase | H2O + Thiamine diphosphate → H+ + Phosphate + Thiamin monophosphate | cytosol | 3.6.1.15 | WP_022947176.1 | -
Acidphosphatase | 2 H2O + Thiamine diphosphate → H+ + 2 Phosphate + Thiamin | cytosol | 3.1.3.2 | - | -
Thiazole phosphate synthesis | ATP + Dehydroglycine + 1-deoxy-D-xylulose 5-phosphate + H+ + IscS with bound sulfur + NADPH → 4-Methyl-5-(2-phosphoethyl)-thiazole + AMP + CO2 + 2 H2O + IscS sulfur acceptor protein + NADP+ + Diphosphate | cytosol | - | - | -
ISC Cysteine desulfuration | L-Cysteine + IscS sulfur acceptor protein → L-Alanine + IscS with bound sulfur | cytosol | - | WP_022948852.1 | -
ISC [2Fe-2S] regeneration | [2Fe-1S] desulfurated iron-sulfur cluster + IscS with bound sulfur + IscU scaffold protein → 4 H+ + IscS sulfur acceptor protein + IscU with bound [2Fe-2S] cluster | cytosol | - | WP_022947909.1 and WP_022948852.1 | -
ISC [2Fe-2S] Synthesis II | FADH2 + 2 Fe2+ + 2 IscS with bound sulfur + IscU with bound [2Fe-2S] cluster → FAD + 6 H+ + 2 IscS sulfur acceptor protein + IscU with two bound [2Fe-2S] clusters | cytosol | - | WP_022947909.1 and WP_022948852.1 | -
ISC [4Fe-4S] Reduction | FADH2 + 2 H+ + IscU with two bound [2Fe-2S] clusters → FAD + IscU with bound [4Fe-4S] cluster | cytosol | - | WP_022947909.1 and WP_022948852.1 | -
ISC [4Fe-4S] Transfer | 4 H+ + IscU with bound [4Fe-4S] cluster → [4Fe-4S] iron-sulfur cluster + IscU scaffold protein | cytosol | - | WP_022947909.1 and WP_022948852.1 | -
Lipoate synthase | [4Fe-4S] iron-sulfur cluster + 2 S-Adenosyl-L-methionine + H+ + NAD+ + Octanoate (protein bound) → [2Fe-2S] iron-sulfur cluster + 2 5'-Deoxyadenosine + 2 Fe2+ + Lipoate (protein bound) + 2 L-Methionine + NADH | cytosol | - | WP_022949826.1 | -
Biotin synthase | [2Fe-2S] iron-sulfur cluster + S-Adenosyl-L-methionine + Dethiobiotin → [2Fe-1S] desulfurated iron-sulfur cluster + Biotin + 5'-Deoxyadenosine + H+ + L-Methionine | cytosol | - | WP_022948058.1 | -
Biotin synthase | Dethiobiotin + 2 Sulfur ⇌ Biotin + Hydrogen sulfide | cytosol | 2.8.1.6 | - | -
5'-deoxyadenosine nuclosidase | 5'-Deoxyadenosine + H2O → 5'-deoxyribose + Adenine | cytosol | - | - | -
Ferrochelatase | Fe2+ + Protoporphyrin → 2 H+ + Protoheme | cytosol | 4.99.1.1 | WP_022948447.1 | -
Sirohydrochlorin ferrochelatase | Fe2+ + Sirohydrochlorin → 3 H+ + Siroheme | cytosol | 4.99.1.4 | WP_022949054.1 | -
ISC [2Fe-2S] Transfer | 4 H+ + IscU with bound [2Fe-2S] cluster → [2Fe-2S] iron-sulfur cluster + IscU scaffold protein | cytosol | - | WP_022947909.1 and WP_022948852.1 | -
MoaD sulfuration (nadh, assumed) | IscS with bound sulfur + MoaD Protein with bound AMP + NADH → AMP + IscS sulfur acceptor protein + MoaD Protein with thiocarboxylate + NAD+ | cytosol | - | - | -
Molybdopterin synthase | Cyclic pyranopterin monophosphate + Cu2+ + 2 MoaD Protein with thiocarboxylate → 5 H+ + 2 MoaD Protein with carboxylate + Molybdopterin | cytosol | - | WP_022948337.1 and WP_022948338.1 | -
Molybdopterin synthase sulfurylase | ATP + H+ + MoaD Protein with carboxylate → MoaD Protein with bound AMP + Diphosphate | cytosol | - | WP_022949428.1 or WP_040575023.1 | -
Molybdopterin adenylyltransferase | ATP + H+ + Molybdopterin → Adenylated molybdopterin + Diphosphate | cytosol | 2.7.7.75 | WP_022949321.1 | -
Bis-molybdenum cofactor synthase | Molybdenum cofactor + Adenylated molybdopterin → AMP + Bis-molybdenum cofactor + Cu2+ | cytosol | - | WP_022948564.1 | -
Bis-molybdopterin guanine dinucleotide synthase (single GDP) | Bis-molybdenum cofactor + GTP + H+ → Bis-molybdopterin mono-guanine dinucleotide + Diphosphate | cytosol | - | WP_022948289.1 or WP_022949164.1 or (WP_022948289.1 and WP_022949164.1) | -
Bis-molybdopterin guanine dinucleotide synthase | Bis-molybdopterin mono-guanine dinucleotide + GTP + H+ → Bis-molybdopterin guanine dinucleotide + Diphosphate | cytosol | - | WP_022948289.1 or WP_022949164.1 or (WP_022948289.1 and WP_022949164.1) | -
Molybdenum cofactor synthase | 2 H+ + Molybdate + Adenylated molybdopterin → AMP + Cu2+ + H2O + Molybdenum cofactor | cytosol | - | WP_022948564.1 | -
Gamma-glutamylcysteine synthetase | ATP + L-Cysteine + L-Glutamate → ADP + Gamma-L-Glutamyl-L-cysteine + H+ + Phosphate | cytosol | 6.3.2.2 | WP_026596228.1 | -
Glutathione synthetase | ATP + Gamma-L-Glutamyl-L-cysteine + Glycine → ADP + Reduced glutathione + H+ + Phosphate | cytosol | 6.3.2.3 | WP_022949020.1 | -
Glutathione oxidoreductase | Oxidized glutathione + H+ + NADPH ⇌ 2 Reduced glutathione + NADP+ | cytosol | 1.8.1.7 | WP_026596662.1 | -
Glutamyl-tRNA synthetase | ATP + L-Glutamate + TRNA (Glu) → AMP + L-Glutamyl-tRNA(Glu) + Diphosphate | cytosol | 6.1.1.24 | WP_022947752.1 or WP_022948470.1 or WP_022948877.1 | -
Glutamyl-tRNA reductase | L-Glutamyl-tRNA(Glu) + H+ + NADPH → L-Glutamate 1-semialdehyde + NADP+ + TRNA (Glu) | cytosol | 1.2.1.70 | WP_022947577.1 | -
Glutamate-1-semialdehyde aminotransferase | L-Glutamate 1-semialdehyde ⇌ 5-Amino-4-oxopentanoate | cytosol | 5.4.3.8 | WP_022948419.1 | -
Porphobilinogen synthase | 2 5-Amino-4-oxopentanoate → H+ + 2 H2O + Porphobilinogen | cytosol | 4.2.1.24 | WP_022947022.1 | -
Hydroxymethylbilane synthase | H2O + 4 Porphobilinogen → Hydroxymethylbilane + 4 Ammonium | cytosol | 4.3.1.8 | WP_040574417.1 | -
Uroporphyrinogen-III synthase | Hydroxymethylbilane → H2O + Uroporphyrinogen III | cytosol | 4.2.1.75 | WP_022949362.1 | -
Uroporphyrinogen methyltransferase | 2 S-Adenosyl-L-methionine + Uroporphyrinogen III → 2 S-Adenosyl-L-homocysteine + Dihydrosirohydrochlorin + H+ | cytosol | 2.1.1.107 | WP_022949054.1 or WP_022949361.1 | -
Sirohydrochlorin dehydrogenase (NAD) | Dihydrosirohydrochlorin + NAD+ → H+ + NADH + Sirohydrochlorin | cytosol | 1.3.1.76 | WP_022949054.1 | -
Uroporphyrinogen decarboxylase (uroporphyrinogen III) | 4 H+ + Uroporphyrinogen III → 4 CO2 + Coproporphyrinogen III | cytosol | 4.1.1.37 | WP_022949121.1 | -
Coproporphyrinogen oxidase (O2 required) | Coproporphyrinogen III + 2 H+ + O2 → 2 CO2 + 2 H2O + Protoporphyrinogen IX | cytosol | 1.3.3.3 | WP_022947024.1 | -
Protoporphyrinogen oxidase (aerobic) | 1.5 O2 + Protoporphyrinogen IX → 3 H2O + Protoporphyrin | cytosol | 1.3.3.4 | WP_022947575.1 or WP_026596215.1 | -
Oxygen Independent coproporphyrinogen-III oxidase | 2 S-Adenosyl-L-methionine + Coproporphyrinogen III → 2 CO2 + 2 5'-Deoxyadenosine + 2 L-Methionine + Protoporphyrinogen IX | cytosol | 1.3.99.22 | WP_051149751.1 | -
O-Phospho-4-hydroxy-L-threonine:2-oxoglutarate aminotransferase | L-Glutamate + 2-Oxo-3-hydroxy-4-phosphobutanoate ⇌ 2-Oxoglutarate + O-Phospho-4-hydroxy-L-threonine | cytosol | 2.6.1.52 | WP_022947853.1 | -
4-Hydroxy-L-threonine synthase | H2O + O-Phospho-4-hydroxy-L-threonine → 4-Hydroxy-L-threonine + Phosphate | cytosol | 4.2.3.1 | WP_040574405.1 | -
4-Hydroxy-L-threonine kinase | 4-Hydroxy-L-threonine + ATP → ADP + H+ + O-Phospho-4-hydroxy-L-threonine | cytosol | 2.7.1 | - | -
S-adenosylmethione:2-demthylmenaquinole methyltransferase (menaquinone 8) | 2-Demethylmenaquinol 8 + S-Adenosyl-L-methionine → S-Adenosyl-L-homocysteine + H+ + Menaquinol 8 | cytosol | 2.1.1.163 | WP_022949338.1 or WP_026596630.1 | -
4-amino-2-methyl-5-phosphomethylpyrimidine synthetase | 5-amino-1-(5-phospho-D-ribosyl)imidazole + H2O → 4-Amino-2-methyl-5-phosphomethylpyrimidine + 2 Formate + 4 H+ | cytosol | - | WP_022949319.1 | -
Phosphomethylpyrimidine kinase | 4-Amino-2-methyl-5-phosphomethylpyrimidine + ATP → 2-Methyl-4-amino-5-hydroxymethylpyrimidine diphosphate + ADP | cytosol | 2.7.4.7 | WP_022947673.1 or WP_026596243.1 | -
2-Methyl-4-amino-5-hydroxymethylpyrimidine diphosphatase | 2-Methyl-4-amino-5-hydroxymethylpyrimidine diphosphate + H2O → 4-Amino-2-methyl-5-phosphomethylpyrimidine + H+ + Phosphate | cytosol | - | WP_022947176.1 | -
4-amino-2-methyl-5-phosphomethylpyrimidine synthetase | 5-amino-1-(5-phospho-D-ribosyl)imidazole + H2O + NAD+ → 4-Amino-2-methyl-5-phosphomethylpyrimidine + 2 Formate + 3 H+ + NADH | cytosol | - | WP_022949319.1 | -
Aspartate 1-decarboxylase | L-Aspartate + H+ → Beta-Alanine + CO2 | cytosol | 4.1.1.15 | WP_022949137.1 or WP_026596253.1 | -
Pantothenate synthase | Beta-Alanine + ATP + (R)-Pantoate → AMP + H+ + (R)-Pantothenate + Diphosphate | cytosol | 6.3.2.1 | WP_022948021.1 | -
Pantothenate kinase | ATP + (R)-Pantothenate → D-4'-Phosphopantothenate + ADP + H+ | cytosol | 2.7.1.33 | WP_084684973.1 | -
Phosphopantothenate-cysteine ligase | D-4'-Phosphopantothenate + CTP + L-Cysteine → N-((R)-4-Phosphopantothenoyl)-L-cysteine + CMP + H+ + Diphosphate | cytosol | 6.3.2.5 | WP_022948267.1 | -
Phosphopantothenoylcysteine decarboxylase | N-((R)-4-Phosphopantothenoyl)-L-cysteine + H+ → CO2 + Pantetheine 4'-phosphate | cytosol | 4.1.1.36 | WP_022948267.1 | -
Pantetheine-phosphate adenylyltransferase | ATP + H+ + Pantetheine 4'-phosphate → Dephospho-CoA + Diphosphate | cytosol | 2.7.7.3 | WP_022948079.1 | -
Dephospho-CoA kinase | ATP + Dephospho-CoA → ADP + CoA + H+ | cytosol | 2.7.1.24 | WP_022948274.1 | -
L-aspartate oxidase | L-Aspartate + Ubiquinone-8 → H+ + Iminoaspartate + Ubiquinol-8 | cytosol | - | WP_026596294.1 | -
L-aspartate oxidase | L-Aspartate + Fumarate → H+ + Iminoaspartate + Succinate | cytosol | 1.5.99 | WP_026596294.1 | -
L-aspartate oxidase | L-Aspartate + O2 → H+ + Hydrogen peroxide + Iminoaspartate | cytosol | 1.4.3.16 | WP_026596294.1 | -
Biotin synthase (ala-L producing) | L-Cysteine + Dethiobiotin → L-Alanine + Biotin + 2 H+ | cytosol | - | WP_022948058.1 | -
Biotin synthase | S-Adenosyl-L-methionine + Dethiobiotin + Sulfur → Biotin + 5'-Deoxyadenosine + H+ + L-Methionine | cytosol | 2.8.1.6 | WP_022948058.1 | -
Cobinamide adenyltransferase | ATP + Cobinamide + H+ ⇌ Adenosyl cobinamide + Inorganic triphosphate | cytosol | 2.5.1.17 | WP_040574492.1 | -
Cob(I)alamin adenosyltransferase | ATP + Cob(I)alamin + H+ ⇌ Adenosylcobalamin + Inorganic triphosphate | cytosol | 2.5.1.17 | WP_040574492.1 | -
Cobinamide adenyltransferase | ATP + Cobinamide + H2O → Adenosyl cobinamide + Phosphate + Diphosphate | cytosol | - | WP_040574492.1 | -
Cob(I)alamin adenosyltransferase | ATP + Cob(I)alamin + H2O → Adenosylcobalamin + Phosphate + Diphosphate | cytosol | 2.5.1.17 | WP_040574492.1 | -
Chorismate pyruvate lyase | Chorismate → 4-Hydroxybenzoate + Pyruvate | cytosol | 4.1.3.40 | WP_084684839.1 | -
Cyclic pyranopterin monophosphate synthase | GTP + H2O → Cyclic pyranopterin monophosphate + Diphosphate | cytosol | 4.1.99.18 | - | -
3,4-Dihydroxy-2-butanone-4-phosphate synthase | D-Ribulose 5-phosphate → 3,4-dihydroxy-2-butanone 4-phosphate + Formate + H+ | cytosol | 4.1.99.12 | WP_022948325.1 or WP_022948535.1 | -
Riboflavin synthase | 4-(1-D-Ribitylamino)-5-aminouracil + 3,4-dihydroxy-2-butanone 4-phosphate → 6,7-Dimethyl-8-(1-D-ribityl)lumazine + 2 H2O + Phosphate | cytosol | 2.5.1.78 | WP_022948536.1 | -
Riboflavin synthase | 2 6,7-Dimethyl-8-(1-D-ribityl)lumazine → 4-(1-D-Ribitylamino)-5-aminouracil + Riboflavin | cytosol | 2.5.1.9 | WP_022948534.1 | -
Riboflavin kinase | ATP + Riboflavin → ADP + FMN + H+ | cytosol | 2.7.1.26 | WP_051149736.1 | -
FMN adenylyltransferase | ATP + FMN + H+ → FAD + Diphosphate | cytosol | 2.7.7.2 | WP_051149736.1 | -
FMN reductase | FMN + H+ + NADH → Reduced FMN + NAD+ | cytosol | 1.5.1.42 | WP_022949191.1 | -
1,4-dihydroxy-2-napthoyl-CoA synthase | H+ + O-Succinylbenzoyl-CoA → 1,4-dihydroxy-2-napthoyl-CoA + H2O | cytosol | - | - | -
1,4-dihydroxy-2-napthoyl-CoA thioesterase | 1,4-dihydroxy-2-napthoyl-CoA + H2O → CoA + 1,4-Dihydroxy-2-naphthoate + H+ | cytosol | - | WP_022950021.1 | -
Erythrose 4-phosphate dehydrogenase | D-Erythrose 4-phosphate + H2O + NAD+ ⇌ 4-Phospho-D-erythronate + 2 H+ + NADH | cytosol | 1.2.1.72 | WP_022949030.1 | -
Erythronate 4-phosphate (4per) dehydrogenase | 4-Phospho-D-erythronate + NAD+ ⇌ H+ + NADH + 2-Oxo-3-hydroxy-4-phosphobutanoate | cytosol | 1.1.1.290 | - | -
GDP diphosphokinase | ATP + GDP → AMP + H+ + Guanosine 3',5'-bis(diphosphate) | cytosol | 2.7.6.5 | WP_022948053.1 or WP_084684975.1 | -
Guanosine-3',5'-bis(diphosphate) 3'-diphosphatase | H2O + Guanosine 3',5'-bis(diphosphate) → GDP + Diphosphate | cytosol | 3.1.7.2 | WP_022948053.1 | -
Glutathione hydralase (periplasmic) | Reduced glutathione + H2O → Cys-Gly + L-Glutamate | periplasm | 3.4.19, 3.4.19.13 | WP_022948081.1 | -
GTP cyclohydrolase I | GTP + H2O → 2-Amino-4-hydroxy-6-(erythro-1,2,3-trihydroxypropyl)dihydropteridine triphosphate + Formate + H+ | cytosol | 3.5.4.16 | WP_022948446.1 or WP_022950114.1 | -
Dihydroneopterin triphosphate pyrophosphatase | 2-Amino-4-hydroxy-6-(erythro-1,2,3-trihydroxypropyl)dihydropteridine triphosphate + H2O → Dihydroneopterin monophosphate + H+ + Diphosphate | cytosol | 3.6.1.67 | WP_022947048.1 or WP_022947534.1 or WP_022947705.1 or WP_022947746.1 or WP_022948930.1 or WP_022949051.1 | -
Dihydroneopterin monophosphate dephosphorylase | Dihydroneopterin monophosphate + H2O → Dihydroneopterin + Phosphate | cytosol | 3.6.1.- | WP_022947534.1 or WP_022948930.1 or WP_022949051.1 | -
Dihydroneopterin aldolase reversible | Dihydroneopterin ⇌ 6-hydroxymethyl dihydropterin + Glycolaldehyde | cytosol | 4.1.2.25 | WP_022948110.1 | -
6-hydroxymethyl-dihydropterin pyrophosphokinase | 6-hydroxymethyl dihydropterin + ATP → 6-hydroxymethyl-dihydropterin pyrophosphate + AMP + H+ | cytosol | 2.7.6.3 | WP_022948019.1 or WP_022948109.1 | -
GTP cyclohydrolase II (25drapp) | GTP + 3 H2O → 2,5-Diamino-6-(ribosylamino)-4-(3H)-pyrimidinone 5'-phosphate + Formate + 2 H+ + Diphosphate | cytosol | 3.5.4.25 | WP_022948325.1 or WP_022948535.1 | -
Diaminohydroxyphosphoribosylaminopryrimidine deaminase (25drapp) | 2,5-Diamino-6-(ribosylamino)-4-(3H)-pyrimidinone 5'-phosphate + H+ + H2O → 5-Amino-6-(5'-phosphoribosylamino)uracil + Ammonium | cytosol | 3.5.4.26 | WP_084684948.1 | -
5-amino-6-(5-phosphoribosylamino)uracil reductase | 5-Amino-6-(5'-phosphoribosylamino)uracil + H+ + NADPH → 5-Amino-6-(5'-phosphoribitylamino)uracil + NADP+ | cytosol | 1.1.1.193 | WP_084684882.1 or WP_084684948.1 | -
Pyrimidine phosphatase | 5-Amino-6-(5'-phosphoribitylamino)uracil + H2O → 4-(1-D-Ribitylamino)-5-aminouracil + Phosphate | cytosol | 3.1.3.- | - | -
GTP diphosphokinase | ATP + GTP → AMP + Guanosine 3'-diphosphate 5'-triphosphate + H+ | cytosol | 2.7.6.5 | WP_084684975.1 | -
Guanosine 3'-diphosphate 5'-triphosphate 3'-diphosphatase | Guanosine 3'-diphosphate 5'-triphosphate + H2O → GTP + Diphosphate | cytosol | 3.1.7.2 | WP_022948053.1 | -
Hydroxyethylthiazole kinase | 4-Methyl-5-(2-hydroxyethyl)-thiazole + ATP → 4-Methyl-5-(2-phosphoethyl)-thiazole + ADP + H+ | cytosol | 2.7.1.50 | - | -
Hydroxymethylpyrimidine kinase (ATP) | 4-Amino-5-hydroxymethyl-2-methylpyrimidine + ATP → 4-Amino-2-methyl-5-phosphomethylpyrimidine + ADP + H+ | cytosol | 2.7.1.49 | WP_022947171.1 or WP_022947673.1 or WP_026596243.1 | -
Isochorismate synthase | Chorismate ⇌ Isochorismate | cytosol | 5.4.4.2 | - | -
Isochorismatase | H2O + Isochorismate → 2,3-Dihydro-2,3-dihydroxybenzoate + Pyruvate | cytosol | 3.3.2.1 | - | -
2,3-dihydro-2,3-dihydroxybenzoate dehydrogenase | 2,3-Dihydro-2,3-dihydroxybenzoate + NAD+ ⇌ 2,3-Dihydroxybenzoate + H+ + NADH | cytosol | 1.3.1.28 | WP_022949752.1 | -
2,3-dihydroxybenzoate adenylate synthase | 2,3-Dihydroxybenzoate + ATP + H+ → (2,3-Dihydroxybenzoyl)adenylate + Diphosphate | cytosol | 2.7.7.58 | WP_084684807.1 | -
Enterochelin synthase | 3 (2,3-Dihydroxybenzoyl)adenylate + 3 L-seryl-AMP → 6 AMP + Enterochelin + 6 H+ | cytosol | - | - | -
Lipoyl(octanoyl) transferase | H+ + Octanoyl-ACP (n-C8:0ACP) → Acyl carrier protein + Octanoate (protein bound) | cytosol | - | WP_051149871.1 | -
3-methyl-2-oxobutanoate hydroxymethyltransferase | 3-Methyl-2-oxobutanoate + H2O + 5,10-Methylenetetrahydrofolate → 2-Dehydropantoate + 5,6,7,8-Tetrahydrofolate | cytosol | 2.1.2.11 | WP_022948020.1 | -
2-dehydropantoate 2-reductase | 2-Dehydropantoate + H+ + NADPH → NADP+ + (R)-Pantoate | cytosol | 1.1.1.169 | WP_022949389.1 | -
NAD diphosphatase | H2O + NAD+ → AMP + 2 H+ + NMN | cytosol | 3.6.1.9 | WP_022949870.1 or WP_022950117.1 | -
Nicotinamide-nucleotide adenylyltransferase | ATP + H+ + NMN → NAD+ + Diphosphate | cytosol | 2.7.7.18 | WP_022947669.1 | -
NAD kinase | ATP + NAD+ → ADP + H+ + NADP+ | cytosol | 2.7.1.23 | WP_022949941.1 | -
NAD synthase (nh3) | ATP + Deamino-NAD+ + Ammonium → AMP + H+ + NAD+ + Diphosphate | cytosol | 6.3.1.5 | WP_026596359.1 | -
Nicotinamidase | H2O + Nicotinamide → Nicotinate + Ammonium | cytosol | 3.5.1.19 | WP_022949176.1 | -
(L-seryl)adenylate synthase | ATP + H+ + L-Serine ⇌ Diphosphate + L-seryl-AMP | cytosol | - | WP_022947428.1 | -
Tyrosine lyase | S-Adenosyl-L-methionine + NADPH + L-Tyrosine → P-Cresol + 5'-Deoxyadenosine + Dehydroglycine + H+ + L-Methionine + NADP+ | cytosol | 4.1.99.19 | WP_026596387.1 | -

Genes: WP_022947176.1, WP_040574405.1, WP_022948765.1, WP_022948766.1, WP_022949254.1, WP_022948386.1, WP_022948598.1, WP_022948531.1, WP_022949338.1, WP_026596630.1, WP_022949319.1, WP_084684882.1, WP_084684948.1, WP_022949137.1, WP_026596253.1, WP_026596294.1, WP_022948564.1, WP_022948289.1, WP_022949164.1, WP_022948058.1, WP_040574492.1, WP_022947580.1, WP_084684839.1, WP_022947024.1, WP_051149751.1, WP_022948325.1, WP_022948535.1, WP_022949752.1, WP_084684807.1, WP_022947161.1, WP_022948443.1, WP_022949609.1, WP_022950021.1, WP_022948110.1, WP_026596601.1, WP_022947479.1, WP_022947858.1, WP_022947534.1, WP_022948930.1, WP_022949051.1, WP_022947048.1, WP_022947705.1, WP_022947746.1, WP_022948274.1, WP_022949389.1, WP_040574491.1, WP_022947836.1, WP_022949030.1, WP_022948447.1, WP_051149736.1, WP_022949191.1, WP_022948419.1, WP_022948053.1, WP_084684975.1, WP_026596228.1, WP_022947577.1, WP_022947752.1, WP_022948470.1, WP_022948877.1, WP_026596662.1, WP_022948081.1, WP_022949020.1, WP_022948446.1, WP_022950114.1, WP_022948056.1, WP_022948075.1, WP_040574417.1, WP_022947171.1, WP_022947673.1, WP_026596243.1, WP_022948019.1, WP_022948109.1, WP_022949996.1, WP_022947909.1, WP_022948852.1, WP_051149871.1, WP_022949826.1, WP_022949606.1, WP_022948779.1, WP_022948780.1, WP_022948020.1, WP_022949321.1, WP_022948337.1, WP_022948338.1, WP_022949428.1, WP_040575023.1, WP_022949870.1, WP_022950117.1, WP_022949941.1, WP_026596359.1, WP_022947669.1, WP_022949176.1, WP_022949061.1, WP_022949561.1, WP_022947853.1, WP_022949007.1, WP_026596591.1, WP_084684909.1, WP_022948021.1, WP_051149752.1, WP_022947512.1, WP_022947994.1, WP_084684973.1, WP_022947022.1, WP_022948267.1, WP_022947575.1, WP_026596215.1, WP_022948079.1, WP_022950084.1, WP_026596371.1, WP_022948536.1, WP_022948534.1, WP_022947428.1, WP_022949054.1, WP_040574833.1, WP_051149759.1, WP_026596387.1, WP_022947199.1, WP_022949361.1, WP_022949362.1, WP_022949121.1

Subsystem: Cofactor and Prosthetic Group Biosynthesis